One subsystem of EMBL GEMs Streptomyces himastatinicus ATCC 53653, a genome-scale metabolic model of Streptomyces himastatinicus ATCC 53653: 11 reactions and 7 genes.
The model file names no subsystems; reactions are grouped by the subsystem or pathway that their identifiers have in BiGG, VMH, KEGG or MetaCyc, so a group may be only a fragment of its pathway.

1. FASm220
   3 H+ + (S)-Methylmalonyl-CoA + 2 NADPH + Arachidic acid → CO2 + CoA + H2O + 2 NADP+ + Methyl behenic acid  (cytosol)
   Genes: WP_039939571.1

2. FASm240
   3 H+ + (S)-Methylmalonyl-CoA + 2 NADPH + Methyl behenic acid → CO2 + CoA + H2O + 2 NADP+ + Dimethyl lignoceric acid  (cytosol)
   Genes: WP_039939571.1

3. FASm260
   3 H+ + (S)-Methylmalonyl-CoA + 2 NADPH + Dimethyl lignoceric acid → CO2 + CoA + H2O + 2 NADP+ + Tri-methyl hexacosanoate  (cytosol)
   Genes: WP_039939571.1

4. FASm280
   3 H+ + (S)-Methylmalonyl-CoA + 2 NADPH + Tri-methyl hexacosanoate → CO2 + CoA + H2O + 2 NADP+ + Tetra-methyl octacosanoate  (cytosol)
   Genes: WP_039939571.1

5. PDIMAS
   2 H+ + 2 Tetra-methyl octacosanoate + Phthiocerol A → 2 H2O + Phthiocerol dimycocerosate A (Mtb)  (cytosol)
   Genes: WP_009714078.1

6. GGLUCT2
   5 L Glutamyl L alanine → L-Alanine + 5-Oxoproline  (cytosol)

7. ARACHTA
   Acyl carrier protein + Arachidyl coenzyme A ⇌ CoA + Eicosanoyl-ACP (n-C20:0)  (cytosol)

8. PREPTHS
   14 H+ + 2 Malonyl-CoA + 2 (S)-Methylmalonyl-CoA + 10 NADPH + Eicosanoyl-ACP (n-C20:0) → 2 CO2 + 4 CoA + 5 H2O + 10 NADP+ + Phthiocerol precursor bound ACP  (cytosol)
   Genes: WP_009713961.1 and WP_009717832.1 and WP_009720526.1 and WP_039939571.1 and WP_050800211.1

9. PREPHACPH
   H2O + Phthiocerol precursor bound ACP → Acyl carrier protein + H+ + Phthiocerol precursor  (cytosol)
   Genes: WP_009712585.1

10. PHTHDLS
   H+ + Phthiocerol precursor → CO2 + Phthiodolone  (cytosol)

11. PHTHS
   S-Adenosyl-L-methionine + NADPH + Phthiodolone → S-Adenosyl-L-homocysteine + NADP+ + Phthiocerol A  (cytosol)

Subsystem: Membrane Metabolism